L-cysteine biosynthesis in Spiribacter salinus M19-40

Class: Amino-acid biosynthesis. Proteins placed by automatic annotation (unreviewed entries).

Sub-pathway: L-cysteine from L-serine
Step 2 of 2: cysteine synthase (EC 2.5.1.47). Genes: SPISAL_03920 (R4VMS8)
  O-acetyl-L-serine + hydrogen sulfide = L-cysteine + acetate [RHEA:14829]
